L-homocysteine biosynthesis in Pseudomonas spelaei

Class: Amino-acid biosynthesis. Proteins placed by automatic annotation (unreviewed entries).

Sub-pathway: L-homocysteine from S-adenosyl-L-homocysteine
Step 1 of 1: adenosylhomocysteinase (EC 3.13.2.1). Genes: GNF76_14160 (A0A6I3WC54)
  S-adenosyl-L-homocysteine + H2O = L-homocysteine + adenosine [RHEA:21708]
